One subsystem of AGORA2 Bacteroides thetaiotaomicron ERR1022413, a genome-scale metabolic model of Bacteroides thetaiotaomicron ERR1022413, version 2.01: 5 reactions and 3 genes.

reaction | equation | compartment | EC | gene rule | PMID
Myo-inositol-1-phosphate isomerase | 1D-myo-inositol 1-phosphate(2-) <-> D-Glucose 6-phosphate | cytosol | 5.5.1.4 | ERR1022413.contigs.RAST.CDS.834 | -
Myo-Inositol 1-Phosphatase | Water + 1D-myo-inositol 1-phosphate(2-) -> myo-inositol + hydrogenphosphate | cytosol | 3.1.3.25 | ERR1022413.contigs.RAST.CDS.989 | -
inositol 2 dehydrogenase | myo-inositol + Nicotinamide adenine dinucleotide -> 2-Inosose + proton + Nicotinamide adenine dinucleotide - reduced | cytosol | 1.1.1.18 | ERR1022413.contigs.RAST.CDS.3061 | -
Myo-Inositol 3-Phosphatase | Water + 1D-myo-inositol 3-phosphate(2-) -> myo-inositol + hydrogenphosphate | cytosol | 3.1.3.25 | ERR1022413.contigs.RAST.CDS.989 | -
Myo-Inositol 4-Phosphatase | Water + 1D-myo-inositol 4-phosphate(2-) -> myo-inositol + hydrogenphosphate | cytosol | 3.1.3.25 | ERR1022413.contigs.RAST.CDS.989 | -

Genes: ERR1022413.contigs.RAST.CDS.3061, ERR1022413.contigs.RAST.CDS.834, ERR1022413.contigs.RAST.CDS.989

Subsystem: Inositol phosphate metabolism